One subsystem of Path2Models BMID000000142467, a genome-scale metabolic model of Oryza sativa subsp. japonica: 19 reactions and 45 genes.
The model assigns no subsystems; reactions are grouped by the KEGG pathway of their KEGG reaction, so a group may be only a fragment of its pathway. Arrows are two-way because the pipeline did not curate directions.

1. ATP:(R)-glycerate 3-phosphotransferase, EC 2.7.1.31
   H(+) + 3-phospho-D-glycerate + ADP <-> D-glycerate + ATP  (intracellular)
   Genes: Os01t0682500_01

2. D-Glyceraldehyde:NAD+ oxidoreductase, EC 1.2.1.3
   H2O + D-glyceraldehyde + NAD(+) <-> 2 H(+) + NADH(2-) + D-glycerate  (intracellular)
   Genes: Os02t0646500_01 or Os02t0647900_01 or Os02t0730000_02 or Os04t0540600_01 or Os06t0270900_01 or Os09t0440300_01 or Os11t0186200_01

3. UDP-sulfoquinovose:diacylglycerol alpha-D-sulfoquinovosyltransferase
   UDP + a sulfoquinovosyldiacylglycerol <-> UDP-alpha-D-6-sulfoquinovose + 1,2-diacyl-sn-glycerol  (intracellular)
   Genes: Os01t0142300_01 or Os03t0265100_01 or Os07t0100300_02

4. UDP-6-sulfo-6-deoxyglucose sulfohydrolase, EC 3.13.1.1
   H2O + UDP-alpha-D-6-sulfoquinovose <-> UDP-D-glucose(2-) + HSO(3)(-)  (intracellular)
   Genes: Os05t0387200_01

5. Phospholipid:1,2-diacyl-sn-glycerol O-acyltransferase, EC 2.3.1.158
   H(+) + phospholipid derivative + 1,2-diacyl-sn-glycerol <-> a triacylglycerol + monoacylglycerol phosphate  (intracellular)
   Genes: Os09t0444200_01

6. triacylglycerol acylhydrolase, EC 3.1.1.3, 3.1.1.34, 3.1.1.79
   H2O + a triacylglycerol <-> H(+) + 1,2-diacyl-sn-glycerol + fatty acid anion  (intracellular)
   Genes: Os01t0762000_01 or Os03t0810900_01 or Os05t0196800_00 or Os06t0563900_01

7. acyl-CoA:1,2-diacyl-sn-glycerol O-acyltransferase, EC 2.3.1.20
   CoA + a triacylglycerol <-> acyl-CoA + 1,2-diacyl-sn-glycerol  (intracellular)
   Genes: Os05t0196800_00 or Os06t0563900_01 or Os01t0762000_01 or Os03t0810900_01

8. UDPgalactose:1,2-diacylglycerol 3-beta-D-galactosyltransferase, EC 2.4.1.46
   H(+) + UDP + 1,2-diacyl-3-beta-D-galactosyl-sn-glycerol <-> 1,2-diacyl-sn-glycerol + UDP-alpha-D-galactose  (intracellular)
   Genes: Os02t0802700_01 or Os08t0299400_01 or Os09t0423600_01

9. 1,2-diacyl-sn-glycerol 3-phosphate phosphohydrolase, EC 3.1.3.4, 3.1.3.81
   1,2-diacyl-sn-glycerol + phosphate <-> a 1,2-diacylglycerol-3-phosphate + H2O  (intracellular)
   Genes: Os05t0462400_01 or Os11t0615000_01 or Os12t0576900_01

10. acyl-CoA:1-acyl-sn-glycerol-3-phosphate 2-O-acyltransferase, EC 2.3.1.51
   a 1,2-diacylglycerol-3-phosphate + CoA <-> 1-acyl-sn-glycerol 3-phosphate + acyl-CoA  (intracellular)
   Genes: Os01t0762000_01 or Os01t0782500_01 or Os02t0676000_01 or Os03t0810900_01 or Os05t0502200_01 or Os10t0497100_01 or Os11t0637800_01

11. acyl-CoA:sn-glycerol-3-phosphate 1-O-acyltransferase, EC 2.3.1.15
   CoA + 1-acyl-sn-glycerol 3-phosphate <-> acyl-CoA + sn-glycerol 3-phosphate(2-)  (intracellular)
   Genes: Os01t0329000_01 or Os01t0631400_01 or Os01t0855000_01 or Os05t0280500_01 or Os05t0457800_01 or Os07t0531600_01 or Os10t0577900_01 or Os11t0679700_01

12. ATP:glycerol 3-phosphotransferase, EC 2.7.1.30
   H(+) + sn-glycerol 3-phosphate(2-) + ADP <-> ATP + alditol  (intracellular)
   Genes: Os04t0647800_01

13. sn-glycerol-3-phosphate phosphohydrolase, EC 3.1.3.21
   H2O + sn-glycerol 3-phosphate(2-) <-> alditol + phosphate  (intracellular)
   Genes: Os04t0647800_01

14. ATP:1,2-diacylglycerol 3-phosphotransferase, EC 2.7.1.107
   H(+) + a 1,2-diacylglycerol-3-phosphate + ADP <-> ATP + 1,2-diacyl-sn-glycerol  (intracellular)
   Genes: Os12t0576900_01 or Os05t0462400_01 or Os11t0615000_01

15. 1,2-diacyl-sn-glycerol acylhydrolase, EC 3.1.1.-, 3.1.1.3, 3.1.1.79
   H2O + 1,2-diacyl-sn-glycerol <-> H(+) + a monoacylglycerol + fatty acid anion  (intracellular)
   Genes: Os01t0762000_01 or Os03t0810900_01

16. 3-beta-D-Galactosyl-1,2-diacylglycerol:mono-beta-D-galactosyldiacyl glycerol beta-D-galactosyltransferase, EC 2.4.1.184
   2 1,2-diacyl-3-beta-D-galactosyl-sn-glycerol <-> 3-[alpha-D-galactosyl-(1->6)-beta-D-galactosyl]-1,2-diacyl-sn-glycerol + 1,2-diacyl-sn-glycerol  (intracellular)
   Genes: Os02t0539100_01 or Os03t0214400_01 or Os03t0268300_01 or Os11t0158400_01

17. R04469, EC 2.4.1.241
   H(+) + UDP + 3-[alpha-D-galactosyl-(1->6)-beta-D-galactosyl]-1,2-diacyl-sn-glycerol <-> UDP-alpha-D-galactose + 1,2-diacyl-3-beta-D-galactosyl-sn-glycerol  (intracellular)
   Genes: Os02t0539100_01 or Os03t0214400_01 or Os03t0268300_01 or Os11t0158400_01

18. Digalactosyl-diacylglycerol galactohydrolase, EC 3.2.1.22
   3-[alpha-D-galactosyl-(1->6)-beta-D-galactosyl]-1,2-diacyl-sn-glycerol + H2O <-> D-galactopyranose + 1,2-diacyl-3-beta-D-galactosyl-sn-glycerol  (intracellular)
   Genes: Os07t0452100_00 or Os07t0679300_01 or Os10t0493600_01

19. ATP:glycerone phosphotransferase, EC 2.7.1.29
   H(+) + ADP + glycerone phosphate <-> ATP + glycerone  (intracellular)
   Genes: Os03t0719300_01

Subsystem: Glycerolipid metabolism